Phosphatidylethanolamine biosynthesis in Nycticryphes semicollaris

Class: Phospholipid metabolism. Proteins placed by automatic annotation (unreviewed entries).

Other members. Genes: Pcyt2 (NYCSEM_R13716, A0A7L1H4K5), Pisd (NYCSEM_R04858, A0A7L1I8H4)
